Organism: Zea mays
Source: MapMan bin assignment (MapMan store resource 537)

Genes assigned to this bin (1):
- LOC103645815 (protein PELOTA 1)

MapMan bin: RNA processing > RNA homeostasis > NGD No-Go Decay > DOM34-HBS1 aberrant mRNA detection complex > component DOM34/LML1
Identifier: 16.4.7.1.1
Parent bin: RNA processing > RNA homeostasis > NGD No-Go Decay > DOM34-HBS1 aberrant mRNA detection complex
